Organism: Ureibacillus yapensis. Proteins placed by automatic annotation (unreviewed entries).

Other members. Genes: D1B33_15935 (A0A396S3M8)

Pathway: acetoin degradation (ketone degradation) in Ureibacillus yapensis.
